Lipopolysaccharide biosynthesis - Candidatus Njordibacter sp. Uisw_002
KEGG pathway njo00540
Organism: Candidatus Njordibacter sp. Uisw_002 (Prokaryotes > Bacteria > other Gammaproteobacteria > Njordibacter)
Projected from a reference pathway through KEGG orthologs, so not all of it need apply to this organism.
Only part of this genome's gene assignments is listed here.
Class: Metabolism > Glycan biosynthesis and metabolism

KDO2-lipid A biosynthesis, Raetz pathway, LpxL-LpxM type (module M00060, partly present):
1. UDP-N-acetyl-alpha-D-glucosamine => UDP-3-O-(3-hydroxytetradecanoyl)-N-acetylglucosamine. (3R)-3-Hydroxytetradecanoyl-[acyl-carrier protein] + UDP-N-acetyl-alpha-D-glucosamine <=> Acyl-carrier protein + UDP-3-O-(3-hydroxytetradecanoyl)-N-acetylglucosamine (R04567, EC 2.3.1.129). Catalysed by UDP-N-acetylglucosamine acyltransferase: lpxA (ABXT42_01780).
2. UDP-3-O-(3-hydroxytetradecanoyl)-N-acetylglucosamine => UDP-3-O-(3-hydroxytetradecanoyl)-D-glucosamine. UDP-3-O-(3-hydroxytetradecanoyl)-N-acetylglucosamine + H2O <=> UDP-3-O-(3-hydroxytetradecanoyl)-D-glucosamine + Acetate (R04587, EC 3.5.1.108). Catalysed by UDP-3-O-[3-hydroxymyristoyl] N-acetylglucosamine deacetylase: lpxC (ABXT42_03445).
3. UDP-3-O-(3-hydroxytetradecanoyl)-D-glucosamine => UDP-2,3-bis(3-hydroxytetradecanoyl)glucosamine. UDP-3-O-(3-hydroxytetradecanoyl)-D-glucosamine + (3R)-3-Hydroxytetradecanoyl-[acyl-carrier protein] <=> UDP-2,3-bis(3-hydroxytetradecanoyl)glucosamine + Acyl-carrier protein (R04550, EC 2.3.1.191). Catalysed by UDP-3-O-[3-hydroxymyristoyl] glucosamine N-acyltransferase: lpxD (ABXT42_01770).
4. UDP-2,3-bis(3-hydroxytetradecanoyl)glucosamine => Lipid X. UDP-2,3-bis(3-hydroxytetradecanoyl)glucosamine + H2O <=> UMP + Lipid X (R04549, EC 3.6.1.54). Catalysed by UDP-2,3-diacylglucosamine hydrolase: ABXT42_06325.
5. UDP-2,3-bis(3-hydroxytetradecanoyl)glucosamine + Lipid X => Lipid A disaccharide. UDP-2,3-bis(3-hydroxytetradecanoyl)glucosamine + Lipid X <=> UDP + Lipid A disaccharide (R04606, EC 2.4.1.182). Catalysed by lipid-A-disaccharide synthase: lpxB (ABXT42_01785).
6. Lipid A disaccharide => 2,3,2'3'-Tetrakis(3-hydroxytetradecanoyl)-D-glucosaminyl-1,6-beta-D-glucosamine 1,4'-bisphosphate. ATP + Lipid A disaccharide <=> ADP + 2,3,2'3'-Tetrakis(3-hydroxytetradecanoyl)-D-glucosaminyl-1,6-beta-D-glucosamine 1,4'-bisphosphate (R04657, EC 2.7.1.130). Catalysed by tetraacyldisaccharide 4'-kinase: lpxK (ABXT42_05280).
7. 2,3,2'3'-Tetrakis(3-hydroxytetradecanoyl)-D-glucosaminyl-1,6-beta-D-glucosamine 1,4'-bisphosphate => 3-Deoxy-D-manno-octulosonyl-lipid IV(A). 2,3,2'3'-Tetrakis(3-hydroxytetradecanoyl)-D-glucosaminyl-1,6-beta-D-glucosamine 1,4'-bisphosphate + CMP-3-deoxy-D-manno-octulosonate <=> 3-Deoxy-D-manno-octulosonyl-lipid IV(A) + CMP (R04658, EC 2.4.99.12). Catalysed by 3-deoxy-D-manno-octulosonic-acid transferase: ABXT42_10420.
8. 3-Deoxy-D-manno-octulosonyl-lipid IV(A) => KDO2-lipid IVA. 3-Deoxy-D-manno-octulosonyl-lipid IV(A) + CMP-3-deoxy-D-manno-octulosonate <=> KDO2-lipid IVA + CMP (R05074, EC 2.4.99.13). Catalysed by 3-deoxy-D-manno-octulosonic-acid transferase: ABXT42_10420.
9. KDO2-lipid IVA => Lauroyl-KDO2-lipid IV(A). Dodecanoyl-[acyl-carrier protein] + KDO2-lipid IVA <=> Lauroyl-KDO2-lipid IV(A) + Acyl-carrier protein (R05146, EC 2.3.1.241). Catalysed by Kdo2-lipid IVA lauroyltransferase/acyltransferase: ABXT42_00035, lpxL (ABXT42_10440).
10. Lauroyl-KDO2-lipid IV(A) => KDO2-lipid A. Reaction R05075.

Further reactions:
Octadecanoyl-[acyl-carrier protein] + H. pylori KDO2-lipid IVA <=> Stearoyl-KDO2-lipid IVA + Acyl-carrier protein (R12193, EC 2.3.1.-). Catalysed by Kdo2-lipid IVA lauroyltransferase/acyltransferase: ABXT42_00035, lpxL.
3-Deoxy-D-manno-octulosonyl-lipid IV(A) + CMP-3-deoxy-D-manno-octulosonate <=> Di[3-deoxy-D-manno-octulosonyl]-lipid IV(A) + CMP (R06285, EC 2.4.99.13). Catalysed by 3-deoxy-D-manno-octulosonic-acid transferase: ABXT42_10420.
